Organism: Oryza sativa ssp. japonica
Source: MapMan bin assignment (PLAZA 5.0)

Genes assigned to this bin (1):
- LOC4323866 (aromatic aminotransferase ISS1)

MapMan bin: Amino acid metabolism > degradation > aromatic amino acid > aromatic-amino-acid aminotransferase
Identifier: 4.2.8.1
Parent bin: Amino acid metabolism > degradation > aromatic amino acid
